Glutathione metabolism in Kitasatospora cineracea

Class: Sulfur metabolism. Proteins placed by automatic annotation (unreviewed entries).

Member: glutathione gamma-glutamate hydrolase (EC 3.4.19.13); gamma-glutamyltransferase (EC 2.3.2.2). Genes: EDD38_6186 (A0A3N4RCD3)
  glutathione + H2O = L-cysteinylglycine + L-glutamate [RHEA:28807]
  an N-terminal (5-L-glutamyl)-[peptide] + an alpha-amino acid = 5-L-glutamyl amino acid + an N-terminal L-alpha-aminoacyl-[peptide] [RHEA:23904]
  an S-substituted glutathione + H2O = an S-substituted L-cysteinylglycine + L-glutamate [RHEA:59468]
